Organism: Orchesella cincta. Proteins placed by automatic annotation (unreviewed entries).

Member: glutamate synthase (NADH) (EC 1.4.1.14). Genes: Ocin01_00346 (A0A1D2NM12)
  2 L-glutamate + NAD(+) = L-glutamine + 2-oxoglutarate + NADH + H(+) [RHEA:13753]

Pathway: nitrogen metabolism (energy metabolism) in Orchesella cincta.
